RNA polymerase in Methylocapsa D3K7

Genome GCF_029855125.1 (Alphaproteobacteria); 7 of 16 orthologous groups present.

- RpoA, DNA-directed RNA polymerase, alpha subunit/40 kD subunit (COG0202): QEV83_RS01800 (WP_280129588.1, 338 aa)
- RpoB, DNA-directed RNA polymerase, beta subunit/140 kD subunit (COG0085): QEV83_RS02105 (WP_280130946.1, 1373 aa)
- RpoC, DNA-directed RNA polymerase, beta' subunit/160 kD subunit (COG0086): QEV83_RS02100 (WP_280129645.1, 1398 aa)
- RpoD, DNA-directed RNA polymerase, sigma subunit (sigma70/sigma32) (COG0568): QEV83_RS01905 (WP_280129608.1, 302 aa), QEV83_RS02790 (WP_280129766.1, 687 aa), QEV83_RS18660 (WP_280129141.1, 290 aa)
- RpoE, DNA-directed RNA polymerase specialized sigma subunit, sigma24 family (COG1595): QEV83_RS02420 (WP_280129702.1, 173 aa), QEV83_RS05685 (WP_280130264.1, 170 aa), QEV83_RS14910 (WP_280128485.1, 228 aa), QEV83_RS15080 (WP_280128515.1, 184 aa), QEV83_RS15205 (WP_280131094.1, 172 aa), QEV83_RS15310 (WP_280128554.1, 274 aa), QEV83_RS15320 (WP_280131097.1, 185 aa), QEV83_RS15810 (WP_280128642.1, 185 aa)
- RpoN, DNA-directed RNA polymerase specialized sigma subunit, sigma54 homolog (COG1508): QEV83_RS15625 (WP_280128607.1, 519 aa)
- RpoZ, DNA-directed RNA polymerase, subunit K/omega (COG1758): QEV83_RS11530 (WP_280127876.1, 131 aa)
Not found in this genome: RpoE (COG3343), RpoEps (COG5503), RpoF (COG1460), FliA (COG1191), RPB5 (COG2012), RPB7 (COG1095), RPB9 (COG1594), RPB11 (COG1761), RPC10 (COG1996)
